DNA replication in Brevundimonas aurantiaca

Class: Genetic information processing. Proteins placed by automatic annotation (unreviewed entries).

Member: ribonucleoside-diphosphate reductase (EC 1.17.4.1). Genes: GGQ93_001564 (A0A7W9C6I4), GGQ93_001859 (A0A7W9C6S0)
  a 2'-deoxyribonucleoside 5'-diphosphate + [thioredoxin]-disulfide + H2O = a ribonucleoside 5'-diphosphate + [thioredoxin]-dithiol [RHEA:23252]
